MapMan bin: Protein homeostasis > ubiquitin-proteasome system > membrane-associated protein degradation > ER-associated protein degradation (ERAD) > HRD1 E3 ubiquitin ligase complex > substrate recruitment component OS9
Species: Chlamydomonas reinhardtii
Database: MapMan bin assignment (PLAZA 5.0)
Identifier: 19.2.4.2.1.4
Parent bin: Protein homeostasis > ubiquitin-proteasome system > membrane-associated protein degradation > ER-associated protein degradation (ERAD) > HRD1 E3 ubiquitin ligase complex

Genes assigned to this bin (2):
- CHLRE_05g245350v5 (uncharacterized protein)
- CHLRE_06g257900v5 (uncharacterized protein)
